Lipoprotein biosynthesis (diacylglyceryl transfer) in Tessaracoccus flavus

Class: Protein modification. Proteins placed by automatic annotation (unreviewed entries).

Member: phosphatidylglycerol--prolipoprotein diacylglyceryl transferase (EC 2.5.1.145). Genes: lgt (RPIT_07290, A0A1Q2CF02)
  L-cysteinyl-[prolipoprotein] + a 1,2-diacyl-sn-glycero-3-phospho-(1'-sn-glycerol) = an S-1,2-diacyl-sn-glyceryl-L-cysteinyl-[prolipoprotein] + sn-glycerol 1-phosphate + H(+) [RHEA:56712]
